Growth and developmental processes

Organism: Oryza meridionalis
Source: Plant Reactome R-OME-9030769; GO: developmental process (GO:0032502)

Inferred computationally, by protein orthology, from the curated rice pathway; names of forms and residue numbers follow that pathway's proteins.

Child pathways:
- Reproductive structure development
- Vegetative structure development

Genes (sub-pathways included) (188): OMERI01G01200, OMERI01G05530, OMERI01G06020, OMERI01G06630, OMERI01G06780, OMERI01G06950, OMERI01G08280, OMERI01G08660, OMERI01G09600, OMERI01G09700, OMERI01G19300, OMERI01G19440, OMERI01G21470, OMERI01G21840, OMERI01G22350, OMERI01G23690, OMERI01G24010, OMERI01G25040, OMERI01G26210, OMERI01G26980, OMERI01G28330, OMERI01G31990, OMERI01G32750, OMERI01G33330, OMERI01G33460, OMERI01G34730, OMERI01G34780, OMERI01G37410, OMERI01G37460, OMERI01G37500, OMERI01G39120, OMERI01G39210, OMERI01G39560, OMERI02G00910, OMERI02G00950, OMERI02G01830, OMERI02G04890, OMERI02G10490, OMERI02G10830, OMERI02G11060, OMERI02G13680, OMERI02G18870, OMERI02G19870, OMERI02G20310, OMERI02G20500, OMERI02G23310, OMERI02G27040, OMERI02G28100, OMERI02G29630, OMERI02G29850, OMERI02G30870, OMERI02G31790, OMERI02G32430, OMERI02G33500, OMERI02G34390, OMERI02G36350, OMERI03G00820, OMERI03G01730, OMERI03G02460, OMERI03G04730, OMERI03G04740, OMERI03G04890, OMERI03G04910, OMERI03G06280, OMERI03G08080, OMERI03G10250, OMERI03G10730, OMERI03G12260, OMERI03G12910, OMERI03G13290, OMERI03G13570, OMERI03G14290, OMERI03G17020, OMERI03G24360, OMERI03G28210, OMERI03G28230, OMERI03G28380, OMERI03G29560, OMERI03G29750, OMERI03G29830, OMERI03G31620, OMERI03G32190, OMERI03G32370, OMERI03G33580, OMERI03G35180, OMERI03G35820, OMERI03G36230, OMERI03G36900, OMERI04G02160, OMERI04G07060, OMERI04G12260, OMERI04G14700, OMERI04G19760, OMERI04G21470, OMERI04G21490, OMERI04G22430, OMERI04G22860, OMERI04G23670, OMERI04G24140, OMERI04G24170, OMERI04G24630, OMERI04G25770, OMERI05G02950, OMERI05G03470, OMERI05G05900, OMERI05G09440, OMERI05G13370, OMERI05G20390, OMERI05G21560, OMERI05G22740, OMERI05G22880, OMERI05G23130, OMERI05G23850, OMERI06G00480, OMERI06G01920, OMERI06G04170, OMERI06G04390, OMERI06G04610, OMERI06G05560, OMERI06G06320, OMERI06G07370, OMERI06G09030, OMERI06G09850, OMERI06G10030, OMERI06G12450, OMERI06G12460, OMERI06G13610, OMERI06G16280, OMERI06G19520, OMERI06G21600, OMERI06G24880, OMERI06G25370, OMERI06G26780, OMERI06G27930, OMERI07G00180, OMERI07G01290, OMERI07G05760, OMERI07G06850, OMERI07G06990, OMERI07G08090, OMERI07G10090, OMERI07G11830, OMERI07G12270, OMERI07G13440, OMERI07G16640, OMERI07G23500, OMERI07G23930, OMERI08G00680, OMERI08G01030, OMERI08G03230, OMERI08G03930, OMERI08G04530, OMERI08G05080, OMERI08G12800, OMERI08G14310, OMERI08G14550, OMERI08G15310, OMERI09G02950, OMERI09G03640, OMERI09G03910, OMERI09G07560, OMERI09G11410, OMERI09G11520, OMERI09G13610, OMERI10G03690, OMERI10G06480, OMERI10G06910, OMERI10G07530, OMERI10G09420, OMERI10G10000, OMERI10G10210, OMERI10G13430, OMERI10G13880, OMERI10G15120, OMERI11G01570, OMERI11G06070, OMERI11G07100, OMERI11G12240, OMERI11G12590, OMERI11G13120, OMERI11G14690, OMERI11G15780, OMERI12G04040, OMERI12G08550, OMERI12G10220, OMERI12G13210, OMERI12G13630, OMERI12G14480